76258.3 (emmamglass/ProbioticsAndWomensHealth): genome-scale metabolic model of Vibrio rumoiensis
File 76258.3.sbml in the GitHub repository emmamglass/ProbioticsAndWomensHealth.

The model has 1389 reactions, 1433 metabolites and 1202 genes. Metabolites by compartment: cytosol 1389, extracellular 44.
The model file names no subsystems; reactions are grouped by the subsystem or pathway that their identifiers have in BiGG, VMH, KEGG or MetaCyc, so a group may be only a fragment of its pathway.

Subsystems (reactions, genes):
- Reactions with no subsystem: 109, 158
- Purine metabolism: 91, 124
- Pyrimidine metabolism: 73, 58
- Exchange and demand reactions: 45, 0
- Transport: 37, 0
- Glycine, serine and threonine metabolism: 35, 47
- Glycolysis / Gluconeogenesis: 35, 59
- Fatty acid biosynthesis: 34, 33
- Arginine and proline metabolism: 34, 47
- Ubiquinone and other terpenoid-quinone biosynthesis: 32, 39
- Porphyrin and chlorophyll metabolism: 31, 43
- Cysteine and methionine metabolism: 27, 34
- Alanine, aspartate and glutamate metabolism: 24, 29
- Metabolism of xenobiotics by cytochrome P450: 24, 11
- Glycerophospholipid metabolism: 24, 23
- Pentose phosphate pathway: 21, 41
- Lipopolysaccharide biosynthesis: 21, 26
- Galactose metabolism: 21, 18
- Pentose and glucuronate interconversions: 20, 22
- Amino sugar and nucleotide sugar metabolism: 20, 23
- Phenylalanine, tyrosine and tryptophan biosynthesis: 19, 31
- Valine, leucine and isoleucine degradation: 18, 15
- Fatty acid elongation: 18, 5
- Nicotinate and nicotinamide metabolism: 17, 27
- Valine, leucine and isoleucine biosynthesis: 17, 13
- Folate biosynthesis: 16, 17
- Starch and sucrose metabolism: 16, 26
- Glyoxylate and dicarboxylate metabolism: 16, 28
- One carbon pool by folate: 15, 16
- Pantothenate and CoA biosynthesis: 15, 17
- Fructose and mannose metabolism: 15, 27
- Phenylalanine metabolism: 15, 23
- Pyruvate metabolism: 14, 22
- Drug metabolism - other enzymes: 14, 12
- Methane metabolism: 14, 16
- Propanoate metabolism: 13, 16
- Histidine metabolism: 13, 18
- Terpenoid backbone biosynthesis: 13, 9
- Citrate cycle (TCA cycle): 12, 23
- Vitamin B6 metabolism: 12, 12
- Lysine biosynthesis: 11, 15
- Thiamine metabolism: 10, 11
- Glutathione metabolism: 10, 12
- Fatty Acid Degradation: 10, 13
- Riboflavin metabolism: 10, 16
- Aminobenzoate degradation: 9, 11
- Limonene and pinene degradation: 9, 9
- Glycerolipid metabolism: 9, 14
- beta-Alanine metabolism: 9, 11
- Sulfur metabolism: 9, 18
- Chlorocyclohexane and chlorobenzene degradation: 9, 4
- Steroid hormone biosynthesis: 9, 3
- Tryptophan metabolism: 8, 13
- Nitrogen metabolism: 8, 17
- Peptidoglycan biosynthesis: 8, 12
- Selenocompound metabolism: 8, 29
- Chloroalkane and chloroalkene degradation: 8, 10
- Tyrosine metabolism: 7, 10
- Benzoate degradation: 7, 11
- Biotin metabolism: 7, 7
- Taurine and hypotaurine metabolism: 6, 6
- Glucosinolate biosynthesis: 6, 1
- Toluene degradation: 6, 5
- Cyanoamino acid metabolism: 5, 5
- Lysine degradation: 5, 6
- Inositol phosphate metabolism: 5, 7
- Carotenoid biosynthesis: 5, 1
- Butanoate metabolism: 5, 3
- Drug metabolism - cytochrome P450: 4, 10
- Streptomycin biosynthesis: 4, 11
- D-Glutamine and D-glutamate metabolism: 4, 6
- Monoterpenoid biosynthesis: 4, 1
- Geraniol degradation: 4, 4
- Steroid biosynthesis: 4, 1
- Ether lipid metabolism: 3, 3
- Ascorbate and aldarate metabolism: 3, 8
- fatty acid beta-oxidation II (peroxisome): 3, 3
- Carbon fixation in photosynthetic organisms: 3, 5
- Sphingolipid metabolism: 3, 7
- Biosynthesis of unsaturated fatty acids: 3, 11
- Lipoic acid metabolism: 3, 3
- Phenylpropanoid biosynthesis: 3, 4
- Nitrotoluene degradation: 3, 2
- alpha-Linolenic acid metabolism: 3, 2
- Steroid degradation: 3, 3
- Styrene degradation: 2, 4
- molybdenum cofactor biosynthesis: 2, 9
- Carbon fixation pathways in prokaryotes: 2, 2
- D-Alanine metabolism: 2, 5
- Caprolactam degradation: 2, 6
- Butirosin and neomycin biosynthesis: 2, 2
- Atrazine degradation: 2, 2
- Fluorobenzoate degradation: 2, 3
- Naphthalene degradation: 2, 5
- Arachidonic acid metabolism: 2, 2
- C5-Branched dibasic acid metabolism: 1, 2
- cyanate degradation: 1, 6
- glycerol degradation V: 1, 7
- citrate lyase activation: 1, 1
- Biosynthesis of type II polyketide products: 1, 1
- Clavulanic acid biosynthesis: 1, 1
- superpathway of (Kdo)2-lipid A biosynthesis: 1, 2
- Bisphenol degradation: 1, 1
- N-Glycan biosynthesis: 1, 4
- pyruvate fermentation to acetate and lactate I: 1, 4
- Biosynthesis of type II polyketide backbone: 1, 1
- beta-alanine biosynthesis II: 1, 2
- superpathway of seleno-compound metabolism: 1, 3
- superpathway of cytosolic glycolysis (plants), pyruvate dehydrogenase and TCA cycle: 1, 4
- Phosphonate and phosphinate metabolism: 1, 1
- Ethylbenzene degradation: 1, 2
- Glycosphingolipid biosynthesis - ganglio series: 1, 2
- Retinol metabolism: 1, 4
- lactose degradation II: 1, 3
- unsaturated, even numbered fatty acid beta-oxidation: 1, 1
- trehalose degradation I (low osmolarity): 1, 1
- Kdo transfer to lipid IVA III (Chlamydia): 1, 2
- Biosynthesis of ansamycins: 1, 2
- ribose phosphorylation: 1, 1
- base-degraded thiamine salvage: 1, 1
- enterobacterial common antigen biosynthesis: 1, 2
- poly(ribitol phosphate) wall teichoic acid biosynthesis I (B. subtilis): 1, 0
- nitrogen fixation I (ferredoxin): 1, 0
- L-methionine biosynthesis IV (archaea): 1, 0
- iron reduction and absorption: 1, 0
- rubber biosynthesis: 1, 0
- L-lysine biosynthesis I: 1, 0
- nitrate reduction I (denitrification): 1, 0
- L-leucine degradation I: 1, 0

Biomass reaction Biomass Reaction: 0.4 Protein biosynthesis + 0.15 RNA transcription + 0.05 DNA replication + 0.05 Lipid + 0.2 Cell Wall polymer + 0.2 Cofactor Pool + 20 H2O + 20 ATP => Biomass + 20 ADP + 20 Phosphate